Organism: Oryza punctata
Source: PlantRegMap
Method: promoter scan with the factor's binding motif, no further support

Genes with the motif in their promoter (278):
EPlOPUG00000000123, EPlOPUG00000000247, EPlOPUG00000000275, EPlOPUG00000000276, EPlOPUG00000000834, EPlOPUG00000001077, EPlOPUG00000001163, EPlOPUG00000001389, EPlOPUG00000001857, EPlOPUG00000001914, EPlOPUG00000002307, EPlOPUG00000002424, EPlOPUG00000002455, EPlOPUG00000002458, EPlOPUG00000002989, EPlOPUG00000003060, EPlOPUG00000003164, EPlOPUG00000003331, EPlOPUG00000003332, EPlOPUG00000003393, EPlOPUG00000003406, EPlOPUG00000003407, EPlOPUG00000003469, EPlOPUG00000003500, EPlOPUG00000003632,
EPlOPUG00000003777, EPlOPUG00000003791, EPlOPUG00000004084, EPlOPUG00000004085, EPlOPUG00000004103, EPlOPUG00000004110, EPlOPUG00000004230, OPUNC01G00930, OPUNC01G07740, OPUNC01G08690, OPUNC01G09220, OPUNC01G09350, OPUNC01G12750, OPUNC01G12760, OPUNC01G14460, OPUNC01G14700, OPUNC01G17650, OPUNC01G24250, OPUNC01G25370, OPUNC01G26680, OPUNC01G29930, OPUNC01G30010, OPUNC01G32370, OPUNC01G34060, OPUNC01G35070,
OPUNC01G35090, OPUNC01G36670, OPUNC01G37600, OPUNC01G37820, OPUNC01G39430, OPUNC01G40780, OPUNC01G40930, OPUNC01G41040, OPUNC01G41370, OPUNC01G41520, OPUNC01G43800, OPUNC02G02980, OPUNC02G03930, OPUNC02G07150, OPUNC02G11280, OPUNC02G11750, OPUNC02G13480, OPUNC02G15340, OPUNC02G16320, OPUNC02G17110, OPUNC02G17690, OPUNC02G20380, OPUNC02G21720, OPUNC02G22820, OPUNC02G26700,
OPUNC02G26800, OPUNC02G27000, OPUNC02G28810, OPUNC02G29450, OPUNC02G31390, OPUNC02G33240, OPUNC02G34680, OPUNC03G02370, OPUNC03G02710, OPUNC03G05790, OPUNC03G06230, OPUNC03G08120, OPUNC03G09240, OPUNC03G10720, OPUNC03G10850, OPUNC03G11400, OPUNC03G11660, OPUNC03G15850, OPUNC03G16050, OPUNC03G16540, OPUNC03G18150, OPUNC03G18620, OPUNC03G20610, OPUNC03G24290, OPUNC03G24300,
OPUNC03G24620, OPUNC03G27630, OPUNC03G28950, OPUNC03G32440, OPUNC03G32460, OPUNC03G32720, OPUNC03G36260, OPUNC03G37080, OPUNC03G37100, OPUNC03G37400, OPUNC03G38450, OPUNC04G00130, OPUNC04G00170, OPUNC04G04360, OPUNC04G05700, OPUNC04G07410, OPUNC04G08420, OPUNC04G11680, OPUNC04G13430, OPUNC04G13790, OPUNC04G21850, OPUNC04G22020, OPUNC04G23740, OPUNC04G23830, OPUNC04G25560,
OPUNC04G26590, OPUNC05G01370, OPUNC05G01410, OPUNC05G01560, OPUNC05G03320, OPUNC05G04840, OPUNC05G05760, OPUNC05G05770, OPUNC05G05850, OPUNC05G07850, OPUNC05G10000, OPUNC05G10060, OPUNC05G12990, OPUNC05G17960, OPUNC05G18590, OPUNC05G18820, OPUNC05G21870, OPUNC05G21930, OPUNC05G22170, OPUNC05G23740, OPUNC05G25840, OPUNC06G00460, OPUNC06G01200, OPUNC06G01210, OPUNC06G01820,
OPUNC06G02490, OPUNC06G02510, OPUNC06G03230, OPUNC06G04790, OPUNC06G07570, OPUNC06G07600, OPUNC06G11370, OPUNC06G11380, OPUNC06G12090, OPUNC06G12240, OPUNC06G12920, OPUNC06G14270, OPUNC06G14900, OPUNC06G17820, OPUNC06G18470, OPUNC06G19550, OPUNC06G19710, OPUNC06G23120, OPUNC06G23320, OPUNC06G25210, OPUNC07G00800, OPUNC07G03900, OPUNC07G05200, OPUNC07G05660, OPUNC07G06960,
OPUNC07G08440, OPUNC07G09000, OPUNC07G09170, OPUNC07G09180, OPUNC07G09320, OPUNC07G09980, OPUNC07G11950, OPUNC07G12590, OPUNC07G14550, OPUNC07G15170, OPUNC07G15920, OPUNC07G17720, OPUNC07G18930, OPUNC07G19730, OPUNC07G20450, OPUNC07G21930, OPUNC07G22160, OPUNC07G23260, OPUNC08G02630, OPUNC08G02720, OPUNC08G04160, OPUNC08G04180, OPUNC08G04870, OPUNC08G04990, OPUNC08G05200,
OPUNC08G06450, OPUNC08G07400, OPUNC08G08520, OPUNC08G09330, OPUNC08G09570, OPUNC08G09580, OPUNC08G10230, OPUNC08G10240, OPUNC08G11680, OPUNC08G13560, OPUNC08G15390, OPUNC08G16020, OPUNC08G18160, OPUNC08G21550, OPUNC09G00370, OPUNC09G02150, OPUNC09G02410, OPUNC09G05160, OPUNC09G06550, OPUNC09G07060, OPUNC09G07920, OPUNC09G07930, OPUNC09G09110, OPUNC09G11730, OPUNC09G13700,
OPUNC09G14960, OPUNC09G15500, OPUNC09G15960, OPUNC09G17280, OPUNC09G18100, OPUNC09G18630, OPUNC10G01570, OPUNC10G02240, OPUNC10G03170, OPUNC10G03990, OPUNC10G05580, OPUNC10G08280, OPUNC10G09490, OPUNC10G10200, OPUNC10G12520, OPUNC10G14360, OPUNC10G17170, OPUNC11G02130, OPUNC11G04060, OPUNC11G07450, OPUNC11G07590, OPUNC11G09610, OPUNC11G10140, OPUNC11G11380, OPUNC11G11930,
OPUNC11G12640, OPUNC11G13300, OPUNC11G14830, OPUNC11G15170, OPUNC11G16150, OPUNC11G16250, OPUNC11G16340, OPUNC11G17250, OPUNC12G02100, OPUNC12G03500, OPUNC12G03720, OPUNC12G04230, OPUNC12G06260, OPUNC12G06330, OPUNC12G07900, OPUNC12G07920, OPUNC12G08610, OPUNC12G08980, OPUNC12G09800, OPUNC12G10960, OPUNC12G11550, OPUNC12G12190, OPUNC12G17260, OPUNC12G18220, OPUNC12G18320,
OPUNC12G18360, OPUNC12G18460, OPUNC12G18620

Regulon: OPUNC04G26100 targets
